MYL1: predicted functional interactions
Reactome functional interaction network. Organism: Homo sapiens.

MYL1 has a predicted functional interaction (classifier score) with MYH13 (0.88), MYH4 (0.97), MYH7 (0.96), MYL6B (0.88).